EMBL GEMs Helicobacter himalayensis YS1: Fatty Acid Metabolism
Organism: Helicobacter himalayensis YS1
3 reactions.
The model file names no subsystems; reactions are grouped by the subsystem or pathway that their identifiers have in BiGG, VMH, KEGG or MetaCyc, so a group may be only a fragment of its pathway.

1. FAO10
   ATP + 9 CoA + 7 FAD + 8 H2O + 8 NAD+ + Octadecenoate (n-C18:1) → 9 Acetyl-CoA + AMP + 7 FADH2 + 8 H+ + 8 NADH + Diphosphate  (cytosol)

2. FAO11
   ATP + 8 CoA + 6 FAD + 7 H2O + Hexadecenoate (n-C16:1) + 7 NAD+ → 8 Acetyl-CoA + AMP + 6 FADH2 + 7 H+ + 7 NADH + Diphosphate  (cytosol)

3. Fatty acid oxidation (octadecanoate)
   ATP + 9 CoA + 8 FAD + 8 H2O + 8 NAD+ + Octadecanoate (n-C18:0) → 9 Acetyl-CoA + AMP + 8 FADH2 + 8 H+ + 8 NADH + Diphosphate  (cytosol)